A KEGG organism pathway
Organism: Physeter macrocephalus (sperm whale) (Eukaryotes > Animals > Mammals > Artiodactyla)
Genes are placed on KEGG's reference pathway by orthology. The organism may not use every step.

[Reaction sequence 1]
1) sn-Glycerol 3-phosphate => 1-Acyl-sn-glycerol 3-phosphate. sn-Glycerol 3-phosphate + Acyl-CoA <=> 1-Acyl-sn-glycerol 3-phosphate + CoA (R00851, EC 2.3.1.15). Catalysed by glycerol-3-phosphate O-acyltransferase 1/2: GPAT2 (102981610), GPAM (102996060); glycerol-3-phosphate O-acyltransferase 3/4: GPAT3 (102985087), GPAT4 (102994984).
2) 1-Acyl-sn-glycerol 3-phosphate => Phosphatidate. Phosphatidate + CoA <=> 1-Acyl-sn-glycerol 3-phosphate + Acyl-CoA (R02241, EC 2.3.1.51). Catalysed by lysophosphatidate acyltransferase: AGPAT1 (102976926), AGPAT2 (102981564); lysocardiolipin and lysophospholipid acyltransferase: LCLAT1 (102981385); lysophospholipid acyltransferase 1/2: MBOAT1 (102983583), MBOAT2 (102990041); lysophosphatidic acid acyltransferase / lysophosphatidylinositol acyltransferase: AGPAT3 (102974402), 102978078; lysophosphatidiate acyltransferase: AGPAT5 (102979245).
3) Phosphatidate => 1,2-Diacyl-sn-glycerol. Phosphatidate + H2O <=> 1,2-Diacyl-sn-glycerol + Orthophosphate (R02239, EC 3.1.3.4). Catalysed by phospholipid phosphatase: PLPP1 (102975027), 102991729, PLPP2 (102994205), 102994990; phosphatidate phosphatase LPIN: 102980075, LPIN3 (102991043), LPIN2 (102991565); diacylglycerol diphosphate phosphatase / phosphatidate phosphatase: PLPP4 (102987378), PLPP5 (102992027).
4) 1,2-Diacyl-sn-glycerol => Triacylglycerol. Triacylglycerol + CoA <=> 1,2-Diacyl-sn-glycerol + Acyl-CoA (R02251, EC 2.3.1.20). Catalysed by diacylglycerol O-acyltransferase 1: DGAT1 (102974279).

[Reaction sequence 2]
1) Triacylglycerol => 1,2-Diacyl-sn-glycerol. Triacylglycerol + H2O <=> 1,2-Diacyl-sn-glycerol + Fatty acid (R02250, EC 3.1.1.3). Catalysed by bile salt-stimulated lipase: CEL (102992522); patatin-like phospholipase domain-containing protein 3: PNPLA3 (102986399); pancreatic triacylglycerol lipase: PNLIP (102996927); pancreatic lipase-related protein 1: PNLIPRP1 (102996635); pancreatic lipase-related protein 2: 102996180; pancreatic lipase-related protein 3: 102973819; gastric triacylglycerol lipase: 102987447; patatin-like phospholipase domain-containing protein 2: PNPLA2 (102980462); hepatic triacylglycerol lipase: LIPC (102975866); endothelial lipase: LIPG (102987369).
2) 1,2-Diacyl-sn-glycerol => 1-Acylglycerol. 1,2-Diacyl-sn-glycerol + H2O <=> 1-Acylglycerol + Fatty acid (R02687, EC 3.1.1.3). Catalysed by bile salt-stimulated lipase: CEL; patatin-like phospholipase domain-containing protein 3: PNPLA3; pancreatic triacylglycerol lipase: PNLIP; pancreatic lipase-related protein 1: PNLIPRP1; pancreatic lipase-related protein 2: 102996180; pancreatic lipase-related protein 3: 102973819; gastric triacylglycerol lipase: 102987447; patatin-like phospholipase domain-containing protein 2: PNPLA2; hepatic triacylglycerol lipase: LIPC; endothelial lipase: LIPG.
3) 1-Acylglycerol => Glycerol. 1-Acylglycerol + H2O <=> Glycerol + Fatty acid (R01351, EC 3.1.1.23). Catalysed by acylglycerol lipase: MGLL (102996999); abhydrolase domain-containing protein 16A: ABHD16A (102976321).

[Further reactions]
* Glycerol => sn-Glycerol 3-phosphate. ATP + Glycerol <=> ADP + sn-Glycerol 3-phosphate (R00847, EC 2.7.1.30). Catalysed by glycerol kinase: 102976600, GK2 (102983795), GK (102987578).
* 1-Acylglycerol => 1-Acyl-sn-glycerol 3-phosphate. ATP + 1-Acylglycerol <=> ADP + 1-Acyl-sn-glycerol 3-phosphate (R02757, EC 2.7.1.94). Catalysed by acylglycerol kinase: AGK (102980713).
* 1-Acylglycerol => 1,2-Diacyl-sn-glycerol. Acyl-CoA + 1-Acylglycerol <=> CoA + 1,2-Diacyl-sn-glycerol (R03755, EC 2.3.1.22). Catalysed by 2-acylglycerol O-acyltransferase 2: MOGAT2 (102991702); 2-acylglycerol O-acyltransferase 1: MOGAT1 (102976311); DGAT1/2-independent enzyme synthesizing storage lipids: TMEM68 (102983874).
* 1,2-Diacyl-sn-glycerol => Phosphatidate. ATP + 1,2-Diacyl-sn-glycerol <=> ADP + Phosphatidate (R02240, EC 2.7.1.107). Catalysed by diacylglycerol kinase (ATP): DGKH (102979328), DGKQ (102984215), DGKE (102986835), DGKI (102987733), DGKZ (102987759), DGKD (102991347), DGKB (102992298), DGKK (102994216), DGKG (102995302), DGKA (102996943).
* Digalactosyl-diacylglycerol => 1,2-Diacyl-3-beta-D-galactosyl-sn-glycerol. Digalactosyl-diacylglycerol + H2O <=> 1,2-Diacyl-3-beta-D-galactosyl-sn-glycerol + D-Galactose (R04470, EC 3.2.1.22). Catalysed by alpha-galactosidase: GLA (102990477).
* Triacylglycerol => Fatty acid + 1,2-Diacyl-sn-glycerol. Glycerol + Fatty acid <=> Triacylglycerol (R01350, EC 3.1.1.34). Catalysed by lipoprotein lipase: LPL (102976943).
* 1-Acylglycerol => 1,2-Diacyl-sn-glycerol. 2,3-Dehydroacyl-CoA + 1-Acylglycerol <=> CoA + 1,2-Diacyl-sn-glycerol (R03756, EC 2.3.1.22). Catalysed by 2-acylglycerol O-acyltransferase 2: MOGAT2; 2-acylglycerol O-acyltransferase 1: MOGAT1; DGAT1/2-independent enzyme synthesizing storage lipids: TMEM68.
* Glycerone => Glycerone phosphate. ATP + Glycerone <=> ADP + Glycerone phosphate (R01011, EC 2.7.1.29). Catalysed by triose/dihydroxyacetone kinase / FAD-AMP lyase (cyclizing): 102994508.
* Glycerol <=> D-Glyceraldehyde. Glycerol + NAD+ <=> D-Glyceraldehyde + NADH + H+ (R01036, EC 1.1.1.21). Catalysed by aldehyde reductase: AKR1B1 (102985317).
* D-Glyceraldehyde <=> D-Glycerate. D-Glyceraldehyde + NAD+ + H2O <=> D-Glycerate + NADH + H+ (R01752, EC 1.2.1.3). Catalysed by aldehyde dehydrogenase (NAD+): ALDH2 (102976726), ALDH3A2 (102988318), ALDH1B1 (102989672); aldehyde dehydrogenase family 9 member A1: ALDH9A1 (102978670); aldehyde dehydrogenase family 7 member A1: ALDH7A1 (102990841).
* D-Glycerate => 2-Phospho-D-glycerate. D-Glycerate + ATP <=> 2-Phospho-D-glycerate + ADP (R08572, EC 2.7.1.165). Catalysed by glycerate 2-kinase: GLYCTK (102978840).
* Glycerol <=> D-Glyceraldehyde. Glycerol + NADP+ <=> D-Glyceraldehyde + NADPH + H+ (R01041, EC 1.1.1.2, 1.1.1.21). Catalysed by alcohol dehydrogenase (NADP+): 102977687, AKR1A1 (102977999); aldehyde reductase: AKR1B1.

This pathway is Glycerolipid metabolism - Physeter macrocephalus (sperm whale).
KEGG pathway pcad00561
Class: Metabolism > Lipid metabolism

[Modules complete in this genome]
* Acylglycerol degradation (M00098)
* Triacylglycerol biosynthesis (M00089)
